Pathway: Biosynthesis of various antibiotics - Candidatus Bandiella numerosa
KEGG pathway bnu00998
Organism: Candidatus Bandiella numerosa (Prokaryotes > Bacteria > Alphaproteobacteria > Bandiella)
Derived from the reference map by orthology, which does not show that the pathway is active here.
Class: Metabolism > Biosynthesis of other secondary metabolites

## Reactions
- Anthraniloyl-CoA => 2-Methylquinolin-4-ol. Anthraniloyl-CoA + 2 Malonyl-CoA <=> 2-Methylquinolin-4-ol + 3 CO2 + 3 CoA (R12049, EC 2.3.1.-). Catalysed by acyl carrier protein: acpP (N3Z17_00665).
- O-Phospho-L-serine => N-[(2S)-2-Amino-2-carboxyethyl]-L-glutamate. O-Phospho-L-serine + L-Glutamate <=> N-[(2S)-2-Amino-2-carboxyethyl]-L-glutamate + Orthophosphate (R11705, EC 2.5.1.140). Catalysed by N-(2-amino-2-carboxyethyl)-L-glutamate synthase: sbnA (N3Z17_07110).
